Sulfur metabolism in Halobacillus mangrovi KTB 131
Subsystem of EMBL GEMs Halobacillus mangrovi KTB 131, a genome-scale metabolic model of Halobacillus mangrovi KTB 131. It holds 4 reactions and 2 genes.
The model file names no subsystems; reactions are grouped by the subsystem or pathway that their identifiers have in BiGG, VMH, KEGG or MetaCyc, so a group may be only a fragment of its pathway.

1. Adenosine 5'-phosphosulfate reductase;, EC 1.8.4.10
   Adenosine 5'-phosphosulfate + Reduced thioredoxin → AMP + 2 H+ + Sulfite + Oxidized thioredoxin  (cytosol)
   Genes: WP_085029866.1

2. FMNH2 dependent monooxygenase
   Reduced FMN + O2 + Taurine → Aminoacetaldehyde + FMN + H+ + H2O + Sulfite  (cytosol)

3. Aminoacetaldehyde oxidation
   Aminoacetaldehyde + H2O + NAD+ → Glycine + 2 H+ + NADH  (cytosol)
   Genes: WP_085027862.1

4. Sulfite reductase (menaquinol) periplasmic
   3 Menaquinol 8 [cytosol] + 2 H+ [periplasm] + Sulfite [periplasm] → 3 Menaquinone 8 [cytosol] + 3 H2O [periplasm] + Hydrogen sulfide [periplasm]